Mitotic Anaphase

Organism: Schizosaccharomyces pombe
Source: Reactome R-SPO-68882

Inferred computationally, by protein orthology, from the curated human pathway; names of forms and residue numbers follow that pathway's proteins.

Part of: Mitotic Metaphase and Anaphase
Contains the pathways:
- Separation of Sister Chromatids
- Nuclear Envelope (NE) Reassembly

Genes (sub-pathways included) (31): SPAC1A6.02, SPAC4F10.18, SPAC890.06, cut1, cut11, did4, erg24, hus5, ist1, kap95, lem2, mug87, nup107, nup120, nup131, nup184, nup186, nup189, nup40, nup85, pim1, pmt3, rad60, rna1, sec13, seh1, snf7, spi1, vps20, vps24, vps4